Organism: Neritina canalis. Proteins placed by automatic annotation (unreviewed entries).

Member: cytochrome-c oxidase (EC 7.1.1.9). Genes: COI (A0ASK9)
  4 Fe(II)-[cytochrome c] + O2 + 8 H(+)(in) = 4 Fe(III)-[cytochrome c] + 2 H2O + 4 H(+)(out) [RHEA:11436]

Pathway: oxidative phosphorylation (energy metabolism) in Neritina canalis.
